PpGpp biosynthesis in Aeromicrobium camelliae

Class: Purine metabolism. Proteins placed by automatic annotation (unreviewed entries).

Sub-pathway: ppGpp from GTP
Step 1 of 2: GTP diphosphokinase (EC 2.7.6.5). Genes: EHW97_09800 (A0A3N6WIX9)
  GTP + ATP = guanosine 3'-diphosphate 5'-triphosphate + AMP [RHEA:22088]
